One subsystem of EMBL GEMs Amphiplicatus metriothermophilus CGMCC 1 12710, a genome-scale metabolic model of Amphiplicatus metriothermophilus CGMCC 1 12710: 115 reactions and 48 genes.
The model file names no subsystems; reactions are grouped by the subsystem or pathway that their identifiers have in BiGG, VMH, KEGG or MetaCyc, so a group may be only a fragment of its pathway.

1. 3-oxoacyl-[acyl-carrier-protein] reductase (n-C4:0), EC 1.1.1.100
   Acetoacetyl-ACP + H+ + NADPH <=> (3R)-3-Hydroxyacyl-[acyl-carrier protein] + NADP+  (cytosol)
   Genes: WP_089410756.1 or WP_089411768.1 or WP_089413084.1 or WP_089413086.1

2. 3-hydroxyacyl-[acyl-carrier-protein] dehydratase (n-C4:0), EC 4.2.1.58
   (3R)-3-Hydroxyacyl-[acyl-carrier protein] => But-2-enoyl-[acyl-carrier protein] + H2O  (cytosol)
   Genes: WP_089411103.1 or WP_089411828.1

3. Enoyl-[acyl-carrier-protein] reductase (NADH) (n-C4:0), EC 2.3.1.-
   But-2-enoyl-[acyl-carrier protein] + H+ + NADH => Butyryl-ACP (n-C4:0ACP) + NAD+  (cytosol)
   Genes: WP_089411100.1

4. 3-oxoacyl-[acyl-carrier-protein] synthase (n-C6:0), EC 2.3.1.86
   Butyryl-ACP (n-C4:0ACP) + H+ + Malonyl-[acyl-carrier protein] => 3-Oxohexanoyl-[acyl-carrier protein] + Acyl carrier protein + CO2  (cytosol)
   Genes: WP_089411102.1 or WP_089411378.1 or WP_089411545.1 or WP_089411974.1 or WP_089412979.1

5. 3-oxoacyl-[acyl-carrier-protein] reductase (n-C6:0), EC 2.3.1.86
   3-Oxohexanoyl-[acyl-carrier protein] + H+ + NADPH <=> (R)-3-Hydroxyhexanoyl-[acyl-carrier protein] + NADP+  (cytosol)
   Genes: WP_089410756.1 or WP_089411768.1 or WP_089413084.1 or WP_089413086.1

6. 3-hydroxyacyl-[acyl-carrier-protein] dehydratase (n-C6:0), EC 4.2.1.59
   (R)-3-Hydroxyhexanoyl-[acyl-carrier protein] => H2O + Trans-Hex-2-enoyl-[acyl-carrier protein]  (cytosol)
   Genes: WP_089411103.1 or WP_089411828.1

7. Enoyl-[acyl-carrier-protein] reductase (NADH) (n-C6:0), EC 2.3.1.-
   H+ + NADH + Trans-Hex-2-enoyl-[acyl-carrier protein] => Hexanoyl-ACP (n-C6:0ACP) + NAD+  (cytosol)
   Genes: WP_089411100.1

8. 3-oxoacyl-[acyl-carrier-protein] synthase (n-C8:0), EC 2.3.1.86
   H+ + Hexanoyl-ACP (n-C6:0ACP) + Malonyl-[acyl-carrier protein] => 3-Oxooctanoyl-[acyl-carrier protein] + Acyl carrier protein + CO2  (cytosol)
   Genes: WP_089411102.1 or WP_089411378.1 or WP_089411545.1 or WP_089411974.1 or WP_089412979.1

9. 3-oxoacyl-[acyl-carrier-protein] reductase (n-C8:0), EC 2.3.1.86
   3-Oxooctanoyl-[acyl-carrier protein] + H+ + NADPH <=> (R)-3-Hydroxyoctanoyl-[acyl-carrier protein] + NADP+  (cytosol)
   Genes: WP_089410756.1 or WP_089411768.1 or WP_089413084.1 or WP_089413086.1

10. 3-hydroxyacyl-[acyl-carrier-protein] dehydratase (n-C8:0), EC 4.2.1.59
   (R)-3-Hydroxyoctanoyl-[acyl-carrier protein] => H2O + Trans-Oct-2-enoyl-[acyl-carrier protein]  (cytosol)
   Genes: WP_089411103.1 or WP_089411828.1

11. Enoyl-[acyl-carrier-protein] reductase (NADH) (n-C8:0), EC 2.3.1.-
   H+ + NADH + Trans-Oct-2-enoyl-[acyl-carrier protein] => NAD+ + Octanoyl-ACP (n-C8:0ACP)  (cytosol)
   Genes: WP_089411100.1

12. 3-oxoacyl-[acyl-carrier-protein] synthase (n-C10:0), EC 2.3.1.86
   H+ + Malonyl-[acyl-carrier protein] + Octanoyl-ACP (n-C8:0ACP) => 3-Oxodecanoyl-[acyl-carrier protein] + Acyl carrier protein + CO2  (cytosol)
   Genes: WP_089411102.1 or WP_089411378.1 or WP_089411545.1 or WP_089411974.1 or WP_089412979.1

13. 3-oxoacyl-[acyl-carrier-protein] reductase (n-C10:0), EC 2.3.1.86
   3-Oxodecanoyl-[acyl-carrier protein] + H+ + NADPH <=> (R)-3-Hydroxydecanoyl-[acyl-carrier protein] + NADP+  (cytosol)
   Genes: WP_089410756.1 or WP_089411768.1 or WP_089413084.1 or WP_089413086.1

14. 3-hydroxyacyl-[acyl-carrier-protein] dehydratase (n-C10:0), EC 4.2.1.59
   (R)-3-Hydroxydecanoyl-[acyl-carrier protein] => H2O + Trans-Dec-2-enoyl-[acyl-carrier protein]  (cytosol)
   Genes: WP_089411103.1 or WP_089411828.1

15. Enoyl-[acyl-carrier-protein] reductase (NADH) (n-C10:0), EC 2.3.1.-
   H+ + NADH + Trans-Dec-2-enoyl-[acyl-carrier protein] => Decanoyl-ACP (n-C10:0ACP) + NAD+  (cytosol)
   Genes: WP_089411100.1

16. 3-oxoacyl-[acyl-carrier-protein] synthase (n-C12:0), EC 2.3.1.86
   Decanoyl-ACP (n-C10:0ACP) + H+ + Malonyl-[acyl-carrier protein] => 3-Oxododecanoyl-[acyl-carrier protein] + Acyl carrier protein + CO2  (cytosol)
   Genes: WP_089411102.1 or WP_089411378.1 or WP_089411545.1 or WP_089411974.1 or WP_089412979.1

17. 3-oxoacyl-[acyl-carrier-protein] reductase (n-C12:0), EC 2.3.1.86
   3-Oxododecanoyl-[acyl-carrier protein] + H+ + NADPH <=> (R)-3-Hydroxydodecanoyl-[acyl-carrier protein] + NADP+  (cytosol)
   Genes: WP_089410756.1 or WP_089411768.1 or WP_089413084.1 or WP_089413086.1

18. 3-hydroxyacyl-[acyl-carrier-protein] dehydratase (n-C12:0), EC 4.2.1.59
   (R)-3-Hydroxydodecanoyl-[acyl-carrier protein] => H2O + Trans-Dodec-2-enoyl-[acyl-carrier protein]  (cytosol)
   Genes: WP_089411103.1 or WP_089411828.1

19. Enoyl-[acyl-carrier-protein] reductase (NADH) (n-C12:0), EC 2.3.1.-
   H+ + NADH + Trans-Dodec-2-enoyl-[acyl-carrier protein] => Dodecanoyl-ACP (n-C12:0ACP) + NAD+  (cytosol)
   Genes: WP_089411100.1

20. 3-oxoacyl-[acyl-carrier-protein] synthase (n-C14:0), EC 2.3.1.86
   Dodecanoyl-ACP (n-C12:0ACP) + H+ + Malonyl-[acyl-carrier protein] => 3-Oxotetradecanoyl-[acyl-carrier protein] + Acyl carrier protein + CO2  (cytosol)
   Genes: WP_089411102.1 or WP_089411378.1 or WP_089411545.1 or WP_089411974.1 or WP_089412979.1

21. 3-oxoacyl-[acyl-carrier-protein] reductase (n-C14:0), EC 2.3.1.86
   3-Oxotetradecanoyl-[acyl-carrier protein] + H+ + NADPH <=> (R)-3-Hydroxytetradecanoyl-[acyl-carrier protein] + NADP+  (cytosol)
   Genes: WP_089410756.1 or WP_089411768.1 or WP_089413084.1 or WP_089413086.1

22. 3-hydroxyacyl-[acyl-carrier-protein] dehydratase (n-C14:0), EC 4.2.1.59
   (R)-3-Hydroxytetradecanoyl-[acyl-carrier protein] => H2O + Trans-Tetradec-2-enoyl-[acyl-carrier protein]  (cytosol)
   Genes: WP_089411103.1 or WP_089411828.1

23. Enoyl-[acyl-carrier-protein] reductase (NADH) (n-C14:0), EC 2.3.1.-
   H+ + NADH + Trans-Tetradec-2-enoyl-[acyl-carrier protein] => Myristoyl-ACP (n-C14:0ACP) + NAD+  (cytosol)
   Genes: WP_089411100.1

24. 3-oxoacyl-[acyl-carrier-protein] synthase (n-C16:0), EC 2.3.1.86
   H+ + Malonyl-[acyl-carrier protein] + Myristoyl-ACP (n-C14:0ACP) => 3-Oxohexadecanoyl-[acyl-carrier protein] + Acyl carrier protein + CO2  (cytosol)
   Genes: WP_089411102.1 or WP_089411378.1 or WP_089411545.1 or WP_089411974.1 or WP_089412979.1

25. 3-oxoacyl-[acyl-carrier-protein] reductase (n-C16:0), EC 2.3.1.86
   3-Oxohexadecanoyl-[acyl-carrier protein] + H+ + NADPH <=> R-3-hydroxypalmitoyl-[acyl-carrier protein] + NADP+  (cytosol)
   Genes: WP_089410756.1 or WP_089411768.1 or WP_089413084.1 or WP_089413086.1

26. 3-hydroxyacyl-[acyl-carrier-protein] dehydratase (n-C16:0), EC 4.2.1.59
   R-3-hydroxypalmitoyl-[acyl-carrier protein] => H2O + Trans-Hexadec-2-enoyl-[acyl-carrier protein]  (cytosol)
   Genes: WP_089411103.1 or WP_089411828.1

27. Enoyl-[acyl-carrier-protein] reductase (NADH) (n-C16:0), EC 1.3.1.9
   H+ + NADH + Trans-Hexadec-2-enoyl-[acyl-carrier protein] => NAD+ + Palmitoyl-ACP (n-C16:0ACP)  (cytosol)
   Genes: WP_089411100.1

28. 3-oxoacyl-[acyl-carrier-protein] synthase (n-C18:0), EC 2.3.1.41
   H+ + Malonyl-[acyl-carrier protein] + Palmitoyl-ACP (n-C16:0ACP) => 3-Oxooctadecanoyl-[acyl-carrier protein] + Acyl carrier protein + CO2  (cytosol)
   Genes: WP_089411102.1 or WP_089411378.1 or WP_089411545.1 or WP_089411974.1 or WP_089412979.1

29. 3-oxoacyl-[acyl-carrier-protein] reductase (n-C18:0), EC 1.1.1.100
   3-Oxooctadecanoyl-[acyl-carrier protein] + H+ + NADPH <=> (R)-3-Hydroxyoctadecanoyl-[acyl-carrier protein] + NADP+  (cytosol)
   Genes: WP_089410756.1 or WP_089411768.1 or WP_089413084.1 or WP_089413086.1

30. 3-hydroxyacyl-[acyl-carrier-protein] dehydratase (n-C18:0), EC 4.2.1.61
   (R)-3-Hydroxyoctadecanoyl-[acyl-carrier protein] => H2O + Trans-octadec-2-enoyl-[acyl-carrier protein]  (cytosol)
   Genes: WP_089411103.1 or WP_089411828.1

31. Enoyl-[acyl-carrier-protein] reductase (NADH) (n-C18:0), EC 1.3.1.9
   H+ + NADH + Trans-octadec-2-enoyl-[acyl-carrier protein] => NAD+ + Octadecanoyl-ACP (n-C18:0ACP)  (cytosol)
   Genes: WP_089411100.1

32. Enoyl-[acyl-carrier-protein] reductase (NADPH) (n-C18:0), EC 1.3.1.10
   H+ + NADPH + Trans-octadec-2-enoyl-[acyl-carrier protein] => NADP+ + Octadecanoyl-ACP (n-C18:0ACP)  (cytosol)
   Genes: WP_089411100.1

33. Acyl-[acyl-carrier-protein] synthetase (n-C14:0), EC 6.2.1.20
   Acyl carrier protein + ATP + Tetradecanoate (n-C14:0) => AMP + Myristoyl-ACP (n-C14:0ACP) + Diphosphate  (cytosol)
   Genes: WP_089410696.1 or WP_089410815.1 or (WP_089410696.1 and WP_089412978.1)

34. Acyl-[acyl-carrier-protein] synthetase  (n-C14:1), EC 6.2.1.20
   Acyl carrier protein + ATP + Tetradecenoate (n-C14:1) => AMP + Diphosphate + Cis-tetradec-7-enoyl-[acyl-carrier protein] (n-C14:1)  (cytosol)
   Genes: WP_089410696.1 or WP_089410815.1 or (WP_089410696.1 and WP_089412978.1)

35. 3-oxoacyl-[acyl-carrier-protein] synthase (n-C16:1), EC 2.3.1.41
   H+ + Malonyl-[acyl-carrier protein] + Cis-tetradec-7-enoyl-[acyl-carrier protein] (n-C14:1) => 3-oxo-cis-palm-9-eoyl-[acyl-carrier protein] + Acyl carrier protein + CO2  (cytosol)
   Genes: WP_089411102.1 or WP_089411378.1 or WP_089411545.1 or WP_089411974.1 or WP_089412979.1

36. 3-oxoacyl-[acyl-carrier-protein] reductase (n-C16:1), EC 1.1.1.100
   3-oxo-cis-palm-9-eoyl-[acyl-carrier protein] + H+ + NADPH => (R)-3-hydroxy-cis-palm-9-eoyl-[acyl-carrier protein] + NADP+  (cytosol)
   Genes: WP_089410756.1 or WP_089411768.1 or WP_089413084.1 or WP_089413086.1

37. 3-hydroxyacyl-[acyl-carrier-protein] dehydratase (n-C16:1), EC 4.2.1.61
   (R)-3-hydroxy-cis-palm-9-eoyl-[acyl-carrier protein] => H2O + Trans-3-cis-9-palmitoleoyl-[acyl-carrier protein]  (cytosol)
   Genes: WP_089411103.1 or WP_089411828.1

38. Enoyl-[acyl-carrier-protein] reductase (NADH) (n-C16:1), EC 1.3.1.9
   H+ + NADH + Trans-3-cis-9-palmitoleoyl-[acyl-carrier protein] => Cis-hexadec-9-enoyl-[acyl-carrier protein] (n-C16:1) + NAD+  (cytosol)
   Genes: WP_089411100.1

39. 3-oxoacyl-[acyl-carrier-protein] synthase (n-C18:1), EC 2.3.1.179
   H+ + Cis-hexadec-9-enoyl-[acyl-carrier protein] (n-C16:1) + Malonyl-[acyl-carrier protein] => 3-oxo-cis-vacc-11-enoyl-[acyl-carrier protein] + Acyl carrier protein + CO2  (cytosol)
   Genes: WP_089411102.1 or WP_089411378.1 or WP_089411545.1 or WP_089411974.1 or WP_089412979.1

40. 3-oxoacyl-[acyl-carrier-protein] reductase (n-C18:1), EC 1.1.1.100
   3-oxo-cis-vacc-11-enoyl-[acyl-carrier protein] + H+ + NADPH => (R)-3-hydroxy-cis-vacc-11-enoyl-[acyl-carrier protein] + NADP+  (cytosol)
   Genes: WP_089410756.1 or WP_089411768.1 or WP_089413084.1 or WP_089413086.1

41. 3-hydroxyacyl-[acyl-carrier-protein] dehydratase (n-C18:1), EC 4.2.1.61
   (R)-3-hydroxy-cis-vacc-11-enoyl-[acyl-carrier protein] => H2O + Trans-3-cis-11-vacceoyl-[acyl-carrier protein]  (cytosol)
   Genes: WP_089411103.1 or WP_089411828.1

42. Enoyl-[acyl-carrier-protein] reductase (NADH) (n-C18:1), EC 1.3.1.9
   H+ + NADH + Trans-3-cis-11-vacceoyl-[acyl-carrier protein] => NAD+ + Cis-octadec-11-enoyl-[acyl-carrier protein] (n-C18:1)  (cytosol)
   Genes: WP_089411100.1

43. Enoyl-[acyl-carrier-protein] reductase (NADPH) (n-C18:1), EC 1.3.1.10
   H+ + NADPH + Trans-3-cis-11-vacceoyl-[acyl-carrier protein] => NADP+ + Cis-octadec-11-enoyl-[acyl-carrier protein] (n-C18:1)  (cytosol)
   Genes: WP_089411100.1

44. Acyl-[acyl-carrier-protein] synthetase  (n-C16:0), EC 6.2.1.20
   Acyl carrier protein + ATP + Hexadecanoate (n-C16:0) => AMP + Palmitoyl-ACP (n-C16:0ACP) + Diphosphate  (cytosol)
   Genes: WP_089410696.1 or WP_089410815.1 or (WP_089410696.1 and WP_089412978.1)

45. Acyl-[acyl-carrier-protein] synthetase  (n-C16:1)
   Acyl carrier protein + ATP + Hexadecenoate (n-C16:1) => AMP + Cis-hexadec-9-enoyl-[acyl-carrier protein] (n-C16:1) + Diphosphate  (cytosol)
   Genes: WP_089410696.1 or WP_089410815.1 or (WP_089410696.1 and WP_089412978.1)

46. Acyl-[acyl-carrier-protein] synthetase  (n-C18:1)
   Acyl carrier protein + ATP + Octadecenoate (n-C18:1) => AMP + Cis-octadec-11-enoyl-[acyl-carrier protein] (n-C18:1) + Diphosphate  (cytosol)
   Genes: WP_089410696.1 or WP_089410815.1 or (WP_089410696.1 and WP_089412978.1)

47. Acyl-[acyl-carrier-protein] synthetase  (n-C18:0), EC 6.2.1.20
   Acyl carrier protein + ATP + Octadecanoate (n-C18:0) => AMP + Octadecanoyl-ACP (n-C18:0ACP) + Diphosphate  (cytosol)
   Genes: WP_089410815.1 or (WP_089410696.1 and WP_089412978.1)

48. Acyl-[acyl-carrier-protein] synthetase  (n-C12:0), EC 6.2.1.
   Acyl carrier protein + ATP + Dodecanoate (n-C12:0) => AMP + Dodecanoyl-ACP (n-C12:0ACP) + Diphosphate  (cytosol)
   Genes: WP_089410815.1 or (WP_089410696.1 and WP_089412978.1)

49. Acyl-[acyl-carrier-protein] synthetase  (n-C10:0), EC 6.2.1.20
   Acyl carrier protein + ATP + Decanoate (n-C10:0) => AMP + Decanoyl-ACP (n-C10:0ACP) + Diphosphate  (cytosol)
   Genes: WP_089410815.1 or (WP_089410696.1 and WP_089412978.1)

50. Acyl-[acyl-carrier-protein] synthetase  (n-C8:0), EC 6.2.1.
   Acyl carrier protein + ATP + Octanoate (n-C8:0) => AMP + Octanoyl-ACP (n-C8:0ACP) + Diphosphate  (cytosol)
   Genes: WP_089410815.1 or (WP_089410696.1 and WP_089412978.1)

51. Enoyl-[acyl-carrier-protein] reductase (NADPH) (n-C16:1), EC 1.3.1.10
   H+ + NADPH + Trans-3-cis-9-palmitoleoyl-[acyl-carrier protein] => Cis-hexadec-9-enoyl-[acyl-carrier protein] (n-C16:1) + NADP+  (cytosol)
   Genes: WP_089411100.1

52. Enoyl-[acyl-carrier-protein] reductase (NADPH) (n-C16:0), EC 1.3.1.10
   H+ + NADPH + Trans-Hexadec-2-enoyl-[acyl-carrier protein] => NADP+ + Palmitoyl-ACP (n-C16:0ACP)  (cytosol)
   Genes: WP_089411100.1

53. Enoyl-[acyl-carrier-protein] reductase (NADPH) (n-C14:0), EC 2.3.1.86
   H+ + NADPH + Trans-Tetradec-2-enoyl-[acyl-carrier protein] => Myristoyl-ACP (n-C14:0ACP) + NADP+  (cytosol)
   Genes: WP_089411100.1

54. Enoyl-[acyl-carrier-protein] reductase (NADPH) (n-C12:0), EC 2.3.1.86
   H+ + NADPH + Trans-Dodec-2-enoyl-[acyl-carrier protein] => Dodecanoyl-ACP (n-C12:0ACP) + NADP+  (cytosol)
   Genes: WP_089411100.1

55. Enoyl-[acyl-carrier-protein] reductase (NADPH) (n-C10:0), EC 2.3.1.86
   H+ + NADPH + Trans-Dec-2-enoyl-[acyl-carrier protein] => Decanoyl-ACP (n-C10:0ACP) + NADP+  (cytosol)
   Genes: WP_089411100.1

56. Trans-2-decenoyl-ACP isomerase
   Trans-Dec-2-enoyl-[acyl-carrier protein] <=> Cis-dec-3-enoyl-[acyl-carrier protein] (n-C10:1)  (cytosol)
   Genes: WP_089411103.1 or WP_089411828.1

57. 3-oxoacyl-[acyl-carrier-protein] synthase (n-C12:1), EC 2.3.1.41
   Cis-dec-3-enoyl-[acyl-carrier protein] (n-C10:1) + H+ + Malonyl-[acyl-carrier protein] => 3-oxo-cis-dodec-5-enoyl-[acyl-carrier protein] + Acyl carrier protein + CO2  (cytosol)
   Genes: WP_089411102.1 or WP_089411378.1 or WP_089411545.1 or WP_089411974.1 or WP_089412979.1

58. 3-oxoacyl-[acyl-carrier-protein] reductase (n-C12:1), EC 1.1.1.100
   3-oxo-cis-dodec-5-enoyl-[acyl-carrier protein] + H+ + NADPH => (R)-3-hydroxy-cis-dodec-5-enoyl-[acyl-carrier protein] + NADP+  (cytosol)
   Genes: WP_089410756.1 or WP_089411768.1 or WP_089413084.1 or WP_089413086.1

59. 3-hydroxyacyl-[acyl-carrier-protein] dehydratase (n-C12:1), EC 4.2.1.61
   (R)-3-hydroxy-cis-dodec-5-enoyl-[acyl-carrier protein] => H2O + Trans-3-cis-5-dodecenoyl-[acyl-carrier protein]  (cytosol)
   Genes: WP_089411103.1 or WP_089411828.1

60. Enoyl-[acyl-carrier-protein] reductase (NADH) (n-C12:1), EC 1.3.1.9
   H+ + NADH + Trans-3-cis-5-dodecenoyl-[acyl-carrier protein] => Cis-dodec-5-enoyl-[acyl-carrier protein] (n-C12:1) + NAD+  (cytosol)
   Genes: WP_089411100.1

61. 3-oxoacyl-[acyl-carrier-protein] synthase (n-C14:1), EC 2.3.1.41
   Cis-dodec-5-enoyl-[acyl-carrier protein] (n-C12:1) + H+ + Malonyl-[acyl-carrier protein] => 3-oxo-cis-myristol-7-eoyl-[acyl-carrier protein] + Acyl carrier protein + CO2  (cytosol)
   Genes: WP_089411102.1 or WP_089411378.1 or WP_089411545.1 or WP_089411974.1 or WP_089412979.1

62. 3-oxoacyl-[acyl-carrier-protein] reductase (n-C14:1), EC 1.1.1.100
   3-oxo-cis-myristol-7-eoyl-[acyl-carrier protein] + H+ + NADPH => (R)-3-hydroxy-cis-myristol-7-eoyl-[acyl-carrier protein] + NADP+  (cytosol)
   Genes: WP_089410756.1 or WP_089411768.1 or WP_089413084.1 or WP_089413086.1

63. 3-hydroxyacyl-[acyl-carrier-protein] dehydratase (n-C14:1), EC 4.2.1.61
   (R)-3-hydroxy-cis-myristol-7-eoyl-[acyl-carrier protein] => H2O + Trans-3-cis-7-myristoleoyl-[acyl-carrier protein]  (cytosol)
   Genes: WP_089411103.1 or WP_089411828.1

64. Enoyl-[acyl-carrier-protein] reductase (NADH) (n-C14:1), EC 1.3.1.9
   H+ + NADH + Trans-3-cis-7-myristoleoyl-[acyl-carrier protein] => NAD+ + Cis-tetradec-7-enoyl-[acyl-carrier protein] (n-C14:1)  (cytosol)
   Genes: WP_089411100.1

65. Enoyl-[acyl-carrier-protein] reductase (NADPH) (n-C14:1), EC 1.3.1.10
   H+ + NADPH + Trans-3-cis-7-myristoleoyl-[acyl-carrier protein] => NADP+ + Cis-tetradec-7-enoyl-[acyl-carrier protein] (n-C14:1)  (cytosol)
   Genes: WP_089411100.1

66. Enoyl-[acyl-carrier-protein] reductase (NADPH) (n-C12:1), EC 1.3.1.10
   H+ + NADPH + Trans-3-cis-5-dodecenoyl-[acyl-carrier protein] => Cis-dodec-5-enoyl-[acyl-carrier protein] (n-C12:1) + NADP+  (cytosol)
   Genes: WP_089411100.1

67. Enoyl-[acyl-carrier-protein] reductase (NADPH) (n-C8:0), EC 2.3.1.86
   H+ + NADPH + Trans-Oct-2-enoyl-[acyl-carrier protein] => NADP+ + Octanoyl-ACP (n-C8:0ACP)  (cytosol)
   Genes: WP_089411100.1

68. Enoyl-[acyl-carrier-protein] reductase (NADPH) (n-C6:0), EC 2.3.1.86
   H+ + NADPH + Trans-Hex-2-enoyl-[acyl-carrier protein] => Hexanoyl-ACP (n-C6:0ACP) + NADP+  (cytosol)
   Genes: WP_089411100.1

69. Enoyl-[acyl-carrier-protein] reductase (NADPH) (n-C4:0), EC 2.3.1.86
   But-2-enoyl-[acyl-carrier protein] + H+ + NADPH => Butyryl-ACP (n-C4:0ACP) + NADP+  (cytosol)
   Genes: WP_089411100.1

70. D-alanine-D-alanine ligase (reversible), EC 6.3.2.4
   2 D-Alanine + ATP <=> ADP + D-Alanyl-D-alanine + H+ + Phosphate  (cytosol)
   Genes: WP_089412202.1

71. UDP-N-acetylmuramoyl-L-alanyl-D-glutamyl-meso-2,6-diaminopimeloyl-D-alanyl-D-alanine synthetase, EC 6.3.2.10
   D-Alanyl-D-alanine + ATP + UDP-N-acetylmuramoyl-L-alanyl-D-gamma-glutamyl-meso-2,6-diaminopimelate => ADP + H+ + Phosphate + UDP-N-acetylmuramoyl-L-alanyl-D-glutamyl-meso-2,6-diaminopimeloyl-D-alanyl-D-alanine  (cytosol)
   Genes: WP_089412196.1

72. Phospho-N-acetylmuramoyl-pentapeptide-transferase (meso-2,6-diaminopimelate), EC 2.7.8.13
   Undecaprenyl phosphate + UDP-N-acetylmuramoyl-L-alanyl-D-glutamyl-meso-2,6-diaminopimeloyl-D-alanyl-D-alanine => Undecaprenyl-diphospho-N-acetylmuramoyl-L-alanyl-D-glutamyl-meso-2,6-diaminopimeloyl-D-alanyl-D-alanine + UMP  (cytosol)
   Genes: WP_089412197.1

73. UDP-N-acetylglucosamine-N-acetylmuramyl-(pentapeptide)pyrophosphoryl-undecaprenol N-acetylglucosamine transferase, EC 2.4.1.227
   UDP-N-acetyl-D-glucosamine + Undecaprenyl-diphospho-N-acetylmuramoyl-L-alanyl-D-glutamyl-meso-2,6-diaminopimeloyl-D-alanyl-D-alanine => H+ + Undecaprenyl-diphospho-N-acetylmuramoyl-(N-acetylglucosamine)-L-ala-D-glu-meso-2,6-diaminopimeloyl-D-ala-D-ala + UDP  (cytosol)
   Genes: WP_089412200.1

74. Fatty-acid-CoA ligase (decanoate transport via vectoral Co-A coupling)
   ATP [cytosol] + CoA [cytosol] + Decanoate (n-C10:0) [periplasm] + H+ [periplasm] => AMP [cytosol] + Decanoyl-CoA (n-C10:0CoA) [cytosol] + H+ [cytosol] + Diphosphate [cytosol]
   Genes: WP_089411181.1 or WP_089411657.1 or WP_089412109.1 or WP_089412967.1

75. Fatty-acid-CoA thioesterase (decanoate), EC 3.1.2.2
   Decanoyl-CoA (n-C10:0CoA) + H2O => CoA + Decanoate (n-C10:0) + H+  (cytosol)

76. Fatty-acid-CoA ligase (dodecanoate transport via vectoral Co-A coupling)
   ATP [cytosol] + CoA [cytosol] + Dodecanoate (n-C12:0) [periplasm] + H+ [periplasm] => AMP [cytosol] + Dodecanoyl-CoA (n-C12:0CoA) [cytosol] + H+ [cytosol] + Diphosphate [cytosol]
   Genes: WP_089411181.1 or WP_089411657.1 or WP_089412109.1 or WP_089412967.1

77. Fatty-acid-CoA ligase (tetradecanoate transport via vectoral Co-A coupling)
   ATP [cytosol] + CoA [cytosol] + H+ [periplasm] + Tetradecanoate (n-C14:0) [periplasm] => AMP [cytosol] + H+ [cytosol] + Diphosphate [cytosol] + Tetradecanoyl-CoA (n-C14:0CoA) [cytosol]
   Genes: WP_089411181.1 or WP_089411657.1 or WP_089412109.1 or WP_089412967.1

78. Fatty-acid-CoA ligase (tetradecenoate transport via vectoral Co-A coupling)
   ATP [cytosol] + CoA [cytosol] + H+ [periplasm] + Tetradecenoate (n-C14:1) [periplasm] => AMP [cytosol] + H+ [cytosol] + Diphosphate [cytosol] + Tetradecenoyl-CoA (n-C14:1CoA) [cytosol]
   Genes: WP_089411181.1 or WP_089411657.1 or WP_089412109.1 or WP_089412967.1

79. Fatty-acid-CoA ligase (hexadecanoate transport via vectoral Co-A coupling)
   ATP [cytosol] + CoA [cytosol] + H+ [periplasm] + Hexadecanoate (n-C16:0) [periplasm] => AMP [cytosol] + H+ [cytosol] + Palmitoyl-CoA (n-C16:0CoA) [cytosol] + Diphosphate [cytosol]
   Genes: WP_089411181.1 or WP_089411657.1 or WP_089412109.1 or WP_089412967.1

80. Fatty-acid-CoA ligase (hexadecenoate transport via vectoral Co-A coupling)
   ATP [cytosol] + CoA [cytosol] + H+ [periplasm] + Hexadecenoate (n-C16:1) [periplasm] => AMP [cytosol] + H+ [cytosol] + Hexadecenoyl-CoA (n-C16:1CoA) [cytosol] + Diphosphate [cytosol]
   Genes: WP_089411181.1 or WP_089411657.1 or WP_089412109.1 or WP_089412967.1

81. Fatty-acid-CoA ligase (octadecanoate transport via vectoral Co-A coupling)
   ATP [cytosol] + CoA [cytosol] + H+ [periplasm] + Octadecanoate (n-C18:0) [periplasm] => AMP [cytosol] + H+ [cytosol] + Diphosphate [cytosol] + Stearoyl-CoA (n-C18:0CoA) [cytosol]
   Genes: WP_089411181.1 or WP_089411657.1 or WP_089412109.1 or WP_089412967.1

82. Fatty-acid-CoA ligase (octadecenoate transport via vectoral Co-A coupling)
   ATP [cytosol] + CoA [cytosol] + H+ [periplasm] + Octadecenoate (n-C18:1) [periplasm] => AMP [cytosol] + H+ [cytosol] + Octadecenoyl-CoA (n-C18:1CoA) [cytosol] + Diphosphate [cytosol]
   Genes: WP_089411181.1 or WP_089411657.1 or WP_089412109.1 or WP_089412967.1

83. Fatty-acid-CoA ligase (hexanoate transport via vectoral Co-A coupling)
   ATP [cytosol] + CoA [cytosol] + H+ [periplasm] + Hexanoate (n-C6:0) [periplasm] => AMP [cytosol] + H+ [cytosol] + Hexanoyl-CoA (n-C6:0CoA) [cytosol] + Diphosphate [cytosol]
   Genes: WP_089411181.1 or WP_089411657.1 or WP_089412109.1 or WP_089412967.1

84. Fatty-acid-CoA ligase (octanoate transport via vectoral Co-A coupling)
   ATP [cytosol] + CoA [cytosol] + H+ [periplasm] + Octanoate (n-C8:0) [periplasm] => AMP [cytosol] + H+ [cytosol] + Octanoyl-CoA (n-C8:0CoA) [cytosol] + Diphosphate [cytosol]
   Genes: WP_089411181.1 or WP_089411657.1 or WP_089412109.1 or WP_089412967.1

85. Fatty-acid-CoA thioesterase (octanoate)
   H2O + Octanoyl-CoA (n-C8:0CoA) => CoA + H+ + Octanoate (n-C8:0)  (cytosol)

86. Glucosamine-1-phosphate N-acetyltransferase, EC 2.3.1.157
   Acetyl-CoA + D-Glucosamine 1-phosphate => N-Acetyl-D-glucosamine 1-phosphate + CoA + H+  (cytosol)
   Genes: WP_089412074.1 or WP_089412178.1

87. UDP-N-acetylglucosamine diphosphorylase, EC 2.7.7.23
   N-Acetyl-D-glucosamine 1-phosphate + H+ + UTP => Diphosphate + UDP-N-acetyl-D-glucosamine  (cytosol)
   Genes: WP_089412074.1 or WP_089412178.1

88. UDP-N-acetylglucosamine 1-carboxyvinyltransferase, EC 2.5.1.7
   Phosphoenolpyruvate + UDP-N-acetyl-D-glucosamine => Phosphate + UDP-N-acetyl-3-O-(1-carboxyvinyl)-D-glucosamine  (cytosol)
   Genes: WP_089412215.1

89. UDP-N-acetylenolpyruvoylglucosamine reductase, EC 1.3.1.98
   H+ + NADPH + UDP-N-acetyl-3-O-(1-carboxyvinyl)-D-glucosamine => NADP+ + UDP-N-acetylmuramate  (cytosol)
   Genes: WP_089412416.1

90. UDP-N-acetylmuramoyl-L-alanine synthetase, EC 6.3.2.8
   L-Alanine + ATP + UDP-N-acetylmuramate => ADP + H+ + Phosphate + UDP-N-acetylmuramoyl-L-alanine  (cytosol)
   Genes: WP_089412415.1

91. UDP-N-acetylmuramoyl-L-alanyl-D-glutamate synthetase, EC 6.3.2.9
   ATP + D-Glutamate + UDP-N-acetylmuramoyl-L-alanine => ADP + H+ + Phosphate + UDP-N-acetylmuramoyl-L-alanyl-D-glutamate  (cytosol)
   Genes: WP_089412198.1

92. UDP-N-acetylmuramoyl-L-alanyl-D-glutamyl-meso-2,6-diaminopimelate synthetase, EC 6.3.2.13
   Meso-2,6-Diaminoheptanedioate + ATP + UDP-N-acetylmuramoyl-L-alanyl-D-glutamate => ADP + H+ + Phosphate + UDP-N-acetylmuramoyl-L-alanyl-D-gamma-glutamyl-meso-2,6-diaminopimelate  (cytosol)
   Genes: WP_089412195.1

93. Alpha-D-glucose cytidylyltransferase, EC 2.7.7.33
   CTP + D-Glucose 1-phosphate + H+ <=> Diphosphate + CDP-glucose  (cytosol)

94. CDP glucose 4 6 dehydratase, EC 4.2.1.45
   CDP-glucose => H2O + CDP-4-dehydro-6-deoxy-D-glucose  (cytosol)

95. CDP 4 dehydro 6 deoxyglucose reductase
   H+ + NADH + CDP-4-dehydro-6-deoxy-D-glucose => H2O + NAD+ + CDP-4-dehydro-3-6-dideoxy-D-glucose  (cytosol)

96. CDP abequose synthase
   H+ + NADH + CDP-4-dehydro-3-6-dideoxy-D-glucose => NAD+ + CDP-abequose  (cytosol)

97. Glucose-1-phosphate thymidylyltransferase, EC 2.7.7.24
   DTTP + D-Glucose 1-phosphate + H+ => DTDPglucose + Diphosphate  (cytosol)
   Genes: WP_089411389.1

98. DTDPglucose 4,6-dehydratase, EC 4.2.1.46
   DTDPglucose => DTDP-4-dehydro-6-deoxy-D-glucose + H2O  (cytosol)
   Genes: WP_089411387.1 or WP_089413384.1

99. DTDP-4-dehydrorhamnose 3,5-epimerase, EC 5.1.3.13
   DTDP-4-dehydro-6-deoxy-D-glucose => DTDP-4-dehydro-6-deoxy-L-mannose  (cytosol)
   Genes: WP_089411224.1

100. DTDP-4-dehydrorhamnose reductase, EC 1.1.1.133
   DTDP-4-dehydro-6-deoxy-L-mannose + H+ + NADPH => DTDP-L-rhamnose + NADP+  (cytosol)
   Genes: WP_089411388.1

101. UTP-glucose-1-phosphate uridylyltransferase (irreversible), EC 2.7.7.9
   D-Glucose 1-phosphate + H+ + UTP => Diphosphate + UDPglucose  (cytosol)
   Genes: WP_089411138.1 or WP_089411718.1

102. UDPglucose 6-dehydrogenase, EC 1.1.1.22
   H2O + 2 NAD+ + UDPglucose => 3 H+ + 2 NADH + UDP-D-glucuronate  (cytosol)
   Genes: WP_089410818.1

103. Glutamine-fructose-6-phosphate transaminase, EC 2.6.1.16
   D-Fructose 6-phosphate + L-Glutamine => D-Glucosamine 6-phosphate + L-Glutamate  (cytosol)
   Genes: WP_089412001.1 or WP_089412840.1

104. Phosphoglucosamine mutase, EC 5.4.2.10
   D-Glucosamine 1-phosphate <=> D-Glucosamine 6-phosphate  (cytosol)
   Genes: WP_089413117.1

105. Murein D,D-carboxypeptidase (murein5px4p) (periplasm), EC 3.4.16.4
   H2O + Two disacharide linked murein units, pentapeptide crosslinked tetrapeptide (A2pm->D-ala) (middle of chain) => D-Alanine + Two disacharide linked murein units, tetrapeptide corsslinked tetrapeptide (A2pm->D-ala) (middle of chain)  (extracellular space)
   Genes: WP_089411727.1

106. Murein D,D-carboxypeptidase (murein5px4px4p) (periplasm), EC 3.4.16.4
   H2O + Three disacharide linked murein units (pentapeptide crosslinked tetrapeptide (A2pm->D-ala) tetrapeptide corsslinked tetrapeptide (A2pm->D-ala)) (middle of chain) => D-Alanine + Three disacharide linked murein units (tetrapeptide crosslinked tetrapeptide (A2pm->D-ala) & tetrapeptide corsslinked tetrapeptide (A2pm->D-ala)) (middle of chain)  (extracellular space)
   Genes: WP_089411727.1

107. Murein D,D-carboxypeptidase (murein5p5p) (periplasm), EC 3.4.16.4
   H2O + Two linked disacharide pentapeptide murein units (uncrosslinked, middle of chain) => D-Alanine + Two linked disacharide pentapeptide and tetrapeptide murein units (uncrosslinked, middle of chain)  (extracellular space)
   Genes: WP_089411727.1

108. Murein D,D-carboxypeptidase (murein5p4p) (periplasm), EC 3.4.16.4
   H2O + Two linked disacharide pentapeptide and tetrapeptide murein units (uncrosslinked, middle of chain) => D-Alanine + Two linked disacharide tetrapeptide murein units (uncrosslinked, middle of chain)  (extracellular space)
   Genes: WP_089411727.1

109. Murein D,D-carboxypeptidase (murein5p3p) (periplasm), EC 3.4.16.4
   H2O + Two linked disacharide pentapeptide and tripeptide murein units (uncrosslinked, middle of chain) => D-Alanine + Two linked disacharide tetrapeptide and tripeptide murein units (uncrosslinked, middle of chain)  (extracellular space)
   Genes: WP_089411727.1

110. Myo-inositol 1-phosphatase, EC 3.1.3.25
   H2O + 1D-myo-Inositol 1-phosphate => Myo-Inositol + Phosphate  (cytosol)
   Genes: WP_089411153.1 or WP_089411463.1 or WP_089412894.1

111. O-antigen Acetyl-Transferase
   Acetyl-CoA + Undecaprenyl diphosphate galactose-rhamnose-mannose-abequose => CoA + Undecaprenyl diphosphate galactose-rhamnose-mannose-abequose-acetyl  (cytosol)

112. Undecaprenyl-diphosphatase
   H2O + Undecaprenyl diphosphate => H+ + Phosphate + Undecaprenyl phosphate  (cytosol)
   Genes: WP_089411308.1 or WP_089412742.1

113. Undecaprenyl-diphosphatase (periplasm)
   H2O + Undecaprenyl diphosphate => H+ + Phosphate + Undecaprenyl phosphate  (extracellular space)
   Genes: WP_089412742.1

114. GDP-mannose phyrophosphatase, EC 3.6.1.21
   GDP-D-mannose + H2O => GMP + 2 H+ + D-Mannose 1-phosphate  (cytosol)

115. Mannose-1-phosphate guanylyltransferase (GDP), EC 2.7.7.22
   GDP + H+ + D-Mannose 1-phosphate => GDP-D-mannose + Phosphate  (cytosol)
   Genes: WP_089411732.1

Genes: WP_089411103.1, WP_089411828.1, WP_089410756.1, WP_089411768.1, WP_089413084.1, WP_089413086.1, WP_089411102.1, WP_089411378.1, WP_089411545.1, WP_089411974.1, WP_089412979.1, WP_089410696.1, WP_089410815.1, WP_089412978.1, WP_089412202.1, WP_089411100.1, WP_089411181.1, WP_089411657.1, WP_089412109.1, WP_089412967.1, WP_089412074.1, WP_089412178.1, WP_089411389.1, WP_089411138.1, WP_089411718.1, WP_089412001.1, WP_089412840.1, WP_089411732.1, WP_089411727.1, WP_089411153.1, WP_089411463.1, WP_089412894.1, WP_089412197.1, WP_089413117.1, WP_089411224.1, WP_089411388.1, WP_089411387.1, WP_089413384.1, WP_089412195.1, WP_089412215.1, WP_089412200.1, WP_089412198.1, WP_089412415.1, WP_089412416.1, WP_089411308.1, WP_089412742.1, WP_089410818.1, WP_089412196.1

Subsystem: Cell Envelope Biosynthesis